Carubv10017799m.g targets
Capsella rubella, PlantRegMap

Method: promoter motif matches that lie in conserved elements or pass the FunTFBS conservation filter

Targets with a functional binding site (FunTFBS) (75):
Carubv10000118m.g, Carubv10000836m.g, Carubv10000915m.g, Carubv10000921m.g, Carubv10001361m.g, Carubv10001400m.g, Carubv10002071m.g, Carubv10002178m.g, Carubv10002530m.g, Carubv10002932m.g, Carubv10003876m.g, Carubv10003931m.g, Carubv10004331m.g, Carubv10004834m.g, Carubv10005004m.g, Carubv10005355m.g, Carubv10005890m.g, Carubv10006188m.g, Carubv10006209m.g, Carubv10007603m.g, Carubv10007847m.g, Carubv10008381m.g, Carubv10008868m.g, Carubv10008996m.g, Carubv10009235m.g,
Carubv10009701m.g, Carubv10010391m.g, Carubv10010521m.g, Carubv10010757m.g, Carubv10010793m.g, Carubv10011531m.g, Carubv10012379m.g, Carubv10012854m.g, Carubv10012901m.g, Carubv10013171m.g, Carubv10013229m.g, Carubv10013515m.g, Carubv10013625m.g, Carubv10013777m.g, Carubv10013792m.g, Carubv10013924m.g, Carubv10013966m.g, Carubv10014408m.g, Carubv10014974m.g, Carubv10014984m.g, Carubv10015003m.g, Carubv10015042m.g, Carubv10015068m.g, Carubv10015786m.g, Carubv10016962m.g,
Carubv10017503m.g, Carubv10018259m.g, Carubv10018340m.g, Carubv10018870m.g, Carubv10019099m.g, Carubv10020901m.g, Carubv10021044m.g, Carubv10021874m.g, Carubv10022495m.g, Carubv10022574m.g, Carubv10022774m.g, Carubv10022776m.g, Carubv10022783m.g, Carubv10022824m.g, Carubv10022865m.g, Carubv10023130m.g, Carubv10023195m.g, Carubv10024144m.g, Carubv10025156m.g, Carubv10025415m.g, Carubv10025499m.g, Carubv10025988m.g, Carubv10026076m.g, Carubv10026819m.g, Carubv10028423m.g

Targets with a motif in a conserved element (127):
Carubv10016785m.g, Carubv10025396m.g, Carubv10013038m.g, Carubv10022803m.g, Carubv10018002m.g, Carubv10028441m.g, Carubv10015239m.g, Carubv10000362m.g, Carubv10019921m.g, Carubv10022346m.g, Carubv10004652m.g, Carubv10022799m.g, Carubv10003515m.g, Carubv10000490m.g, Carubv10015112m.g, Carubv10001188m.g, Carubv10009762m.g, Carubv10006862m.g, Carubv10003331m.g, Carubv10005767m.g, Carubv10006222m.g, Carubv10014090m.g, Carubv10003758m.g, Carubv10007731m.g, Carubv10007293m.g,
Carubv10015464m.g, Carubv10019674m.g, Carubv10010952m.g, Carubv10018292m.g, Carubv10014462m.g, Carubv10009549m.g, Carubv10004216m.g, Carubv10006999m.g, Carubv10005615m.g, Carubv10026860m.g, Carubv10021491m.g, Carubv10011763m.g, Carubv10012574m.g, Carubv10008319m.g, Carubv10027999m.g, Carubv10024936m.g, Carubv10005516m.g, Carubv10028158m.g, Carubv10020845m.g, Carubv10016242m.g, Carubv10028628m.g, Carubv10009999m.g, Carubv10022968m.g, Carubv10009960m.g, Carubv10024140m.g,
Carubv10022154m.g, Carubv10006423m.g, Carubv10026227m.g, Carubv10001247m.g, Carubv10015646m.g, Carubv10027361m.g, Carubv10009715m.g, Carubv10006709m.g, Carubv10024198m.g, Carubv10016892m.g, Carubv10027087m.g, Carubv10025451m.g, Carubv10014764m.g, Carubv10002516m.g, Carubv10004040m.g, Carubv10012642m.g, Carubv10024028m.g, Carubv10025117m.g, Carubv10003017m.g, Carubv10009423m.g, Carubv10024786m.g, Carubv10016995m.g, Carubv10005792m.g, Carubv10002465m.g, Carubv10015463m.g,
Carubv10016068m.g, Carubv10013450m.g, Carubv10001681m.g, Carubv10023673m.g, Carubv10025061m.g, Carubv10015745m.g, Carubv10019795m.g, Carubv10013336m.g, Carubv10013782m.g, Carubv10002460m.g, Carubv10021666m.g, Carubv10021639m.g, Carubv10000983m.g, Carubv10028606m.g, Carubv10006072m.g, Carubv10003760m.g, Carubv10002303m.g, Carubv10019456m.g, Carubv10001790m.g, Carubv10013156m.g, Carubv10021388m.g, Carubv10015321m.g, Carubv10006239m.g, Carubv10027986m.g, Carubv10020269m.g,
Carubv10016997m.g, Carubv10016651m.g, Carubv10003874m.g, Carubv10012246m.g, Carubv10008479m.g, Carubv10009652m.g, Carubv10021451m.g, Carubv10020733m.g, Carubv10021525m.g, Carubv10001249m.g, Carubv10028600m.g, Carubv10008372m.g, Carubv10015078m.g, Carubv10019234m.g, Carubv10012029m.g, Carubv10028017m.g, Carubv10011254m.g, Carubv10004493m.g, Carubv10013478m.g, Carubv10003727m.g, Carubv10026928m.g, Carubv10015809m.g, Carubv10020107m.g, Carubv10018950m.g, Carubv10028496m.g,
Carubv10017276m.g, Carubv10023669m.g
